Organism: Zoysia pacifica
Source: PlantRegMap (part 1 of 2)
Method: promoter motif matches that lie in conserved elements or pass the FunTFBS conservation filter

Targets with a functional binding site (FunTFBS) (246):
Zpz_sc00001.1.g00460.1.sm.mk, Zpz_sc00003.1.g00510.1.sm.mkhc, Zpz_sc00003.1.g00830.1.sm.mk, Zpz_sc00008.1.g00190.1.am.mk, Zpz_sc00011.1.g00100.1.am.mk, Zpz_sc00012.1.g00020.1.am.mk, Zpz_sc00013.1.g01410.1.am.mkhc, Zpz_sc00014.1.g00160.1.am.mk, Zpz_sc00015.1.g00010.1.am.mk, Zpz_sc00017.1.g00170.1.am.mk, Zpz_sc00017.1.g00400.1.sm.mk, Zpz_sc00019.1.g00290.1.am.mk, Zpz_sc00022.1.g00640.1.sm.mk, Zpz_sc00023.1.g00100.1.am.mkhc, Zpz_sc00027.1.g01090.1.sm.mkhc, Zpz_sc00030.1.g00310.1.sm.mk, Zpz_sc00042.1.g00160.1.am.mk, Zpz_sc00053.1.g00020.1.sm.mk, Zpz_sc00056.1.g00030.1.am.mk, Zpz_sc00057.1.g00440.1.sm.mkhc, Zpz_sc00062.1.g00520.1.sm.mkhc, Zpz_sc00064.1.g00470.1.sm.mkhc, Zpz_sc00069.1.g00040.1.am.mkhc, Zpz_sc00079.1.g00620.1.am.mk, Zpz_sc00080.1.g00220.1.am.mkhc,
Zpz_sc00080.1.g00280.1.am.mk, Zpz_sc00084.1.g00060.1.sm.mkhc, Zpz_sc00104.1.g00270.1.sm.mk, Zpz_sc00104.1.g00590.1.sm.mkhc, Zpz_sc00115.1.g00220.1.am.mk, Zpz_sc00117.1.g00560.1.sm.mkhc, Zpz_sc00124.1.g00620.1.am.mkhc, Zpz_sc00124.1.g00740.1.sm.mkhc, Zpz_sc00125.1.g00170.1.sm.mk, Zpz_sc00130.1.g00200.1.sm.mk, Zpz_sc00135.1.g00100.1.sm.mkhc, Zpz_sc00140.1.g00250.1.am.mkhc, Zpz_sc00141.1.g00380.1.am.mk, Zpz_sc00142.1.g00570.1.sm.mk, Zpz_sc00145.1.g00280.1.am.mk, Zpz_sc00160.1.g00040.1.am.mk, Zpz_sc00160.1.g00120.1.sm.mkhc, Zpz_sc00168.1.g00290.1.sm.mkhc, Zpz_sc00168.1.g00620.1.sm.mkhc, Zpz_sc00187.1.g00080.1.am.mk, Zpz_sc00187.1.g00680.1.sm.mk, Zpz_sc00187.1.g00690.1.sm.mk, Zpz_sc00188.1.g00240.1.sm.mk, Zpz_sc00201.1.g00140.1.sm.mkhc, Zpz_sc00214.1.g00150.1.sm.mkhc,
Zpz_sc00217.1.g00280.1.am.mk, Zpz_sc00220.1.g00220.1.am.mk, Zpz_sc00223.1.g00380.1.am.mk, Zpz_sc00226.1.g00110.1.am.mk, Zpz_sc00241.1.g00350.1.am.mk, Zpz_sc00253.1.g00110.1.am.mk, Zpz_sc00253.1.g00430.1.am.mk, Zpz_sc00261.1.g00080.1.sm.mk, Zpz_sc00262.1.g00010.1.am.mk, Zpz_sc00269.1.g00170.1.sm.mk, Zpz_sc00277.1.g00370.1.sm.mk, Zpz_sc00281.1.g00440.1.am.mk, Zpz_sc00282.1.g00410.1.am.mk, Zpz_sc00282.1.g00420.1.am.mk, Zpz_sc00292.1.g00390.1.am.mk, Zpz_sc00307.1.g00230.1.am.mk, Zpz_sc00311.1.g00250.1.am.mk, Zpz_sc00327.1.g00070.1.sm.mkhc, Zpz_sc00337.1.g00290.1.sm.mkhc, Zpz_sc00347.1.g00220.1.am.mk, Zpz_sc00356.1.g00440.1.am.mk, Zpz_sc00363.1.g00150.1.sm.mkhc, Zpz_sc00365.1.g00300.1.am.mk, Zpz_sc00374.1.g00180.1.am.mk, Zpz_sc00378.1.g00220.1.am.mk,
Zpz_sc00396.1.g00030.1.am.mk, Zpz_sc00399.1.g00050.1.am.mk, Zpz_sc00414.1.g00330.1.sm.mk, Zpz_sc00428.1.g00070.1.am.mk, Zpz_sc00436.1.g00130.1.am.mk, Zpz_sc00444.1.g00300.1.am.mkhc, Zpz_sc00470.1.g00390.1.am.mk, Zpz_sc00472.1.g00190.1.am.mk, Zpz_sc00497.1.g00020.1.sm.mk, Zpz_sc00501.1.g00220.1.am.mk, Zpz_sc00510.1.g00110.1.am.mkhc, Zpz_sc00521.1.g00410.1.sm.mkhc, Zpz_sc00531.1.g00220.1.sm.mkhc, Zpz_sc00534.1.g00160.1.am.mk, Zpz_sc00561.1.g00030.1.sm.mkhc, Zpz_sc00576.1.g00040.1.sm.mkhc, Zpz_sc00576.1.g00170.1.sm.mk, Zpz_sc00579.1.g00200.1.sm.mkhc, Zpz_sc00584.1.g00070.1.am.mk, Zpz_sc00587.1.g00060.1.sm.mk, Zpz_sc00588.1.g00110.1.sm.mkhc, Zpz_sc00594.1.g00120.1.am.mk, Zpz_sc00597.1.g00010.1.sm.mkhc, Zpz_sc00609.1.g00160.1.sm.mk, Zpz_sc00615.1.g00030.1.sm.mkhc,
Zpz_sc00633.1.g00430.1.am.mkhc, Zpz_sc00648.1.g00100.1.sm.mkhc, Zpz_sc00653.1.g00100.1.am.mk, Zpz_sc00654.1.g00020.1.sm.mkhc, Zpz_sc00654.1.g00030.1.am.mk, Zpz_sc00679.1.g00130.1.am.mkhc, Zpz_sc00698.1.g00050.1.am.mk, Zpz_sc00704.1.g00070.1.sm.mkhc, Zpz_sc00727.1.g00040.1.am.mk, Zpz_sc00727.1.g00120.1.sm.mk, Zpz_sc00738.1.g00060.1.sm.mkhc, Zpz_sc00744.1.g00100.1.am.mk, Zpz_sc00744.1.g00110.1.am.mk, Zpz_sc00775.1.g00110.1.sm.mkhc, Zpz_sc00781.1.g00080.1.am.mk, Zpz_sc00787.1.g00040.1.sm.mkhc, Zpz_sc00789.1.g00040.1.sm.mk, Zpz_sc00807.1.g00030.1.am.mk, Zpz_sc00831.1.g00120.1.am.mk, Zpz_sc00832.1.g00070.1.sm.mk, Zpz_sc00843.1.g00230.1.sm.mk, Zpz_sc00868.1.g00150.1.am.mk, Zpz_sc00905.1.g00140.1.sm.mkhc, Zpz_sc00919.1.g00200.1.am.mkhc, Zpz_sc00928.1.g00230.1.am.mk,
Zpz_sc00946.1.g00130.1.sm.mk, Zpz_sc00946.1.g00140.1.sm.mkhc, Zpz_sc00998.1.g00120.1.sm.mkhc, Zpz_sc01028.1.g00020.1.sm.mkhc, Zpz_sc01034.1.g00120.1.am.mkhc, Zpz_sc01036.1.g00120.1.am.mk, Zpz_sc01044.1.g00100.1.am.mk, Zpz_sc01056.1.g00190.1.sm.mk, Zpz_sc01061.1.g00050.1.am.mk, Zpz_sc01065.1.g00060.1.am.mk, Zpz_sc01070.1.g00010.1.sm.mk, Zpz_sc01077.1.g00080.1.am.mk, Zpz_sc01108.1.g00080.1.sm.mk, Zpz_sc01115.1.g00180.1.sm.mk, Zpz_sc01143.1.g00010.1.am.mk, Zpz_sc01143.1.g00020.1.am.mk, Zpz_sc01153.1.g00030.1.sm.mk, Zpz_sc01185.1.g00070.1.sm.mkhc, Zpz_sc01190.1.g00250.1.am.mk, Zpz_sc01204.1.g00120.1.am.mk, Zpz_sc01205.1.g00150.1.sm.mk, Zpz_sc01230.1.g00100.1.am.mkhc, Zpz_sc01245.1.g00070.1.am.mk, Zpz_sc01247.1.g00140.1.sm.mkhc, Zpz_sc01296.1.g00010.1.am.mk,
Zpz_sc01323.1.g00070.1.sm.mkhc, Zpz_sc01323.1.g00180.1.sm.mk, Zpz_sc01325.1.g00190.1.am.mk, Zpz_sc01334.1.g00160.1.am.mk, Zpz_sc01352.1.g00090.1.sm.mk, Zpz_sc01372.1.g00070.1.sm.mkhc, Zpz_sc01375.1.g00030.1.sm.mkhc, Zpz_sc01397.1.g00030.1.am.mk, Zpz_sc01451.1.g00110.1.sm.mkhc, Zpz_sc01474.1.g00080.1.sm.mk, Zpz_sc01488.1.g00160.1.am.mk, Zpz_sc01515.1.g00110.1.sm.mk, Zpz_sc01529.1.g00020.1.am.mk, Zpz_sc01595.1.g00030.1.sm.mk, Zpz_sc01617.1.g00060.1.am.mk, Zpz_sc01638.1.g00060.1.sm.mkhc, Zpz_sc01642.1.g00140.1.sm.mk, Zpz_sc01650.1.g00150.1.am.mk, Zpz_sc01667.1.g00070.1.sm.mkhc, Zpz_sc01782.1.g00040.1.sm.mk, Zpz_sc01784.1.g00020.1.am.mk, Zpz_sc01789.1.g00110.1.sm.mkhc, Zpz_sc01802.1.g00050.1.am.mk, Zpz_sc01815.1.g00100.1.sm.mkhc, Zpz_sc01846.1.g00200.1.sm.mk,
Zpz_sc01907.1.g00080.1.sm.mkhc, Zpz_sc01962.1.g00040.1.sm.mk, Zpz_sc02023.1.g00020.1.sm.mkhc, Zpz_sc02075.1.g00060.1.sm.mkhc, Zpz_sc02084.1.g00060.1.am.mkhc, Zpz_sc02084.1.g00070.1.am.mkhc, Zpz_sc02095.1.g00140.1.sm.mkhc, Zpz_sc02148.1.g00100.1.sm.mkhc, Zpz_sc02165.1.g00050.1.am.mk, Zpz_sc02225.1.g00010.1.am.mk, Zpz_sc02253.1.g00040.1.am.mk, Zpz_sc02261.1.g00050.1.am.mkhc, Zpz_sc02343.1.g00040.1.am.mkhc, Zpz_sc02379.1.g00050.1.sm.mkhc, Zpz_sc02398.1.g00060.1.sm.mk, Zpz_sc02416.1.g00120.1.am.mk, Zpz_sc02425.1.g00050.1.sm.mkhc, Zpz_sc02430.1.g00100.1.am.mk, Zpz_sc02476.1.g00010.1.am.mk, Zpz_sc02487.1.g00050.1.am.mk, Zpz_sc02507.1.g00050.1.am.mk, Zpz_sc02537.1.g00010.1.sm.mk, Zpz_sc02547.1.g00020.1.sm.mkhc, Zpz_sc02569.1.g00070.1.sm.mkhc, Zpz_sc02601.1.g00010.1.am.mk,
Zpz_sc02618.1.g00010.1.es.mkhc, Zpz_sc02634.1.g00050.1.am.mk, Zpz_sc02697.1.g00040.1.sm.mkhc, Zpz_sc02713.1.g00070.1.sm.mkhc, Zpz_sc02747.1.g00020.1.am.mk, Zpz_sc02780.1.g00070.1.am.mkhc, Zpz_sc02805.1.g00010.1.am.mk, Zpz_sc02818.1.g00070.1.am.mk, Zpz_sc02922.1.g00050.1.am.mk, Zpz_sc03026.1.g00020.1.am.mk, Zpz_sc03031.1.g00030.1.am.mk, Zpz_sc03074.1.g00050.1.sm.mk, Zpz_sc03074.1.g00060.1.sm.mk, Zpz_sc03208.1.g00010.1.am.mk, Zpz_sc03259.1.g00040.1.am.mk, Zpz_sc03259.1.g00060.1.sm.mkhc, Zpz_sc03262.1.g00050.1.sm.mkhc, Zpz_sc03307.1.g00070.1.am.mk, Zpz_sc03309.1.g00010.1.am.mk, Zpz_sc03316.1.g00010.1.am.mk, Zpz_sc03323.1.g00020.1.am.mk, Zpz_sc03370.1.g00030.1.am.mk, Zpz_sc03370.1.g00050.1.am.mk, Zpz_sc03389.1.g00070.1.sm.mk, Zpz_sc03424.1.g00010.1.sm.mkhc,
Zpz_sc03522.1.g00020.1.sm.mk, Zpz_sc03536.1.g00010.1.am.mk, Zpz_sc03549.1.g00010.1.am.mk, Zpz_sc03554.1.g00050.1.am.mk, Zpz_sc03610.1.g00010.1.am.mk, Zpz_sc03624.1.g00020.1.sm.mk, Zpz_sc03632.1.g00040.1.sm.mkhc, Zpz_sc03633.1.g00030.1.sm.mkhc, Zpz_sc03660.1.g00030.1.sm.mk, Zpz_sc03696.1.g00030.1.sm.mk, Zpz_sc03929.1.g00010.1.am.mk, Zpz_sc03971.1.g00030.1.am.mk, Zpz_sc04179.1.g00010.1.am.mk, Zpz_sc04315.1.g00030.1.am.mk, Zpz_sc04427.1.g00020.1.am.mk, Zpz_sc04588.1.g00040.1.sm.mk, Zpz_sc04655.1.g00010.1.sm.mk, Zpz_sc04673.1.g00010.1.am.mk, Zpz_sc04841.1.g00010.1.am.mk, Zpz_sc04928.1.g00010.1.am.mk, Zpz_sc05169.1.g00030.1.sm.mkhc

Targets with a motif in a conserved element (904):
Zpz_sc00236.1.g00520.1.am.mk, Zpz_sc00016.1.g00710.1.sm.mk, Zpz_sc01070.1.g00230.1.am.mk, Zpz_sc00253.1.g00190.1.am.mk, Zpz_sc01158.1.g00110.1.am.mk, Zpz_sc01360.1.g00050.1.am.mkhc, Zpz_sc00313.1.g00150.1.sm.mk, Zpz_sc02864.1.g00060.1.am.mkhc, Zpz_sc00254.1.g00030.1.am.mk, Zpz_sc00003.1.g01340.1.am.mkhc, Zpz_sc00710.1.g00040.1.am.mkhc, Zpz_sc02824.1.g00090.1.sm.mk, Zpz_sc00843.1.g00070.1.sm.mkhc, Zpz_sc00291.1.g00320.1.sm.mkhc, Zpz_sc03807.1.g00040.1.am.mk, Zpz_sc03543.1.g00070.1.am.mk, Zpz_sc00715.1.g00080.1.sm.mk, Zpz_sc00169.1.g00380.1.am.mk, Zpz_sc01432.1.g00140.1.sm.mkhc, Zpz_sc00606.1.g00150.1.am.mkhc, Zpz_sc00327.1.g00230.1.am.mk, Zpz_sc00282.1.g00340.1.sm.mkhc, Zpz_sc01308.1.g00080.1.am.mkhc, Zpz_sc02742.1.g00010.1.am.mkhc, Zpz_sc01854.1.g00020.1.am.mk,
Zpz_sc00829.1.g00040.1.am.mk, Zpz_sc00561.1.g00010.1.am.mk, Zpz_sc00628.1.g00330.1.sm.mk, Zpz_sc02317.1.g00110.1.am.mk, Zpz_sc00003.1.g01790.1.sm.mk, Zpz_sc02083.1.g00070.1.am.mk, Zpz_sc00836.1.g00030.1.sm.mkhc, Zpz_sc00411.1.g00150.1.sm.mkhc, Zpz_sc01463.1.g00100.1.sm.mkhc, Zpz_sc00206.1.g00040.1.am.mk, Zpz_sc01572.1.g00130.1.es.mkhc, Zpz_sc01690.1.g00040.1.am.mk, Zpz_sc00445.1.g00410.1.sm.mk, Zpz_sc00105.1.g00180.1.sm.mk, Zpz_sc02027.1.g00020.1.am.mk, Zpz_sc00213.1.g00160.1.es.mkhc, Zpz_sc04304.1.g00010.1.am.mk, Zpz_sc00172.1.g00180.1.sm.mkhc, Zpz_sc01602.1.g00070.1.am.mk, Zpz_sc04878.1.g00010.1.am.mk, Zpz_sc03793.1.g00010.1.sm.mk, Zpz_sc00012.1.g00570.1.am.mk, Zpz_sc04887.1.g00030.1.am.mkhc, Zpz_sc03640.1.g00090.1.am.mk, Zpz_sc03885.1.g00060.1.sm.mkhc,
Zpz_sc00197.1.g00470.1.am.mk, Zpz_sc00561.1.g00070.1.am.mk, Zpz_sc00429.1.g00310.1.sm.mk, Zpz_sc00429.1.g00050.1.sm.mkhc, Zpz_sc00619.1.g00140.1.sm.mk, Zpz_sc01350.1.g00140.1.am.mk, Zpz_sc02917.1.g00040.1.am.mkhc, Zpz_sc00385.1.g00380.1.am.mk, Zpz_sc05183.1.g00010.1.am.mk, Zpz_sc00103.1.g00440.1.am.mk, Zpz_sc00553.1.g00230.1.am.mk, Zpz_sc00594.1.g00050.1.sm.mk, Zpz_sc00337.1.g00280.1.am.mk, Zpz_sc00990.1.g00240.1.sm.mk, Zpz_sc02752.1.g00030.1.am.mk, Zpz_sc00282.1.g00460.1.am.mkhc, Zpz_sc00466.1.g00140.1.sm.mkhc, Zpz_sc03605.1.g00050.1.am.mk, Zpz_sc03399.1.g00080.1.am.mkhc, Zpz_sc01649.1.g00100.1.sm.mkhc, Zpz_sc02144.1.g00210.1.am.mk, Zpz_sc03408.1.g00060.1.sm.mk, Zpz_sc02804.1.g00050.1.sm.mk, Zpz_sc02830.1.g00050.1.am.mk, Zpz_sc02412.1.g00040.1.am.mk,
Zpz_sc00067.1.g00260.1.am.mk, Zpz_sc01422.1.g00120.1.sm.mkhc, Zpz_sc00782.1.g00040.1.am.mkhc, Zpz_sc00002.1.g00780.1.sm.mkhc, Zpz_sc00266.1.g00020.1.am.mk, Zpz_sc01775.1.g00070.1.sm.mkhc, Zpz_sc00661.1.g00180.1.am.mk, Zpz_sc01611.1.g00090.1.am.mk, Zpz_sc01689.1.g00070.1.am.mk, Zpz_sc01017.1.g00080.1.am.mk, Zpz_sc00475.1.g00320.1.sm.mk, Zpz_sc00066.1.g00100.1.am.mk, Zpz_sc01190.1.g00270.1.am.mk, Zpz_sc00058.1.g00230.1.sm.mk, Zpz_sc00970.1.g00140.1.sm.mk, Zpz_sc01730.1.g00100.1.sm.mk, Zpz_sc00567.1.g00090.1.sm.mk, Zpz_sc00521.1.g00010.1.am.mk, Zpz_sc02587.1.g00030.1.am.mk, Zpz_sc00282.1.g00380.1.sm.mk, Zpz_sc00550.1.g00350.1.am.mkhc, Zpz_sc02405.1.g00040.1.sm.mk, Zpz_sc00994.1.g00080.1.sm.mk, Zpz_sc02987.1.g00090.1.sm.mk, Zpz_sc00005.1.g00440.1.am.mk,
Zpz_sc02771.1.g00010.1.sm.mkhc, Zpz_sc00097.1.g00570.1.sm.mkhc, Zpz_sc02082.1.g00080.1.am.mk, Zpz_sc01398.1.g00040.1.am.mk, Zpz_sc01411.1.g00040.1.sm.mkhc, Zpz_sc00530.1.g00100.1.sm.mkhc, Zpz_sc00371.1.g00110.1.sm.mkhc, Zpz_sc00058.1.g00060.1.am.mk, Zpz_sc02067.1.g00040.1.am.mkhc, Zpz_sc01630.1.g00070.1.am.mk, Zpz_sc00003.1.g01030.1.sm.mkhc, Zpz_sc00084.1.g00350.1.am.mkhc, Zpz_sc00110.1.g00470.1.sm.mk, Zpz_sc02763.1.g00090.1.sm.mk, Zpz_sc00609.1.g00220.1.sm.mk, Zpz_sc00764.1.g00230.1.sm.mk, Zpz_sc00669.1.g00060.1.am.mk, Zpz_sc00403.1.g00210.1.sm.mkhc, Zpz_sc02558.1.g00050.1.sm.mkhc, Zpz_sc01339.1.g00030.1.sm.mkhc, Zpz_sc00095.1.g00020.1.sm.mkhc, Zpz_sc00525.1.g00020.1.sm.mkhc, Zpz_sc01620.1.g00030.1.am.mk, Zpz_sc00263.1.g00440.1.sm.mk, Zpz_sc02073.1.g00090.1.sm.mk,
Zpz_sc00471.1.g00190.1.am.mk, Zpz_sc01799.1.g00050.1.am.mk, Zpz_sc02009.1.g00150.1.am.mk, Zpz_sc00332.1.g00210.1.sm.mk, Zpz_sc00150.1.g00190.1.am.mkhc, Zpz_sc00838.1.g00040.1.am.mk, Zpz_sc04837.1.g00030.1.am.mk, Zpz_sc00595.1.g00280.1.sm.mk, Zpz_sc00137.1.g00250.1.sm.mkhc, Zpz_sc00314.1.g00100.1.sm.mkhc, Zpz_sc00283.1.g00130.1.am.mk, Zpz_sc03974.1.g00020.1.am.mk, Zpz_sc00208.1.g00450.1.am.mk, Zpz_sc01314.1.g00200.1.sm.mk, Zpz_sc00390.1.g00160.1.am.mk, Zpz_sc01832.1.g00040.1.sm.mk, Zpz_sc01067.1.g00250.1.sm.mkhc, Zpz_sc05076.1.g00020.1.sm.mk, Zpz_sc03152.1.g00040.1.sm.mkhc, Zpz_sc01891.1.g00010.1.sm.mkhc, Zpz_sc01816.1.g00010.1.am.mk, Zpz_sc00234.1.g00080.1.sm.mk, Zpz_sc01618.1.g00030.1.sm.mk, Zpz_sc01478.1.g00060.1.es.mkhc, Zpz_sc00279.1.g00250.1.am.mk,
Zpz_sc00253.1.g00200.1.am.mk, Zpz_sc01231.1.g00060.1.sm.mk, Zpz_sc00063.1.g00020.1.am.mk, Zpz_sc00854.1.g00320.1.sm.mkhc, Zpz_sc00081.1.g00060.1.am.mk, Zpz_sc02720.1.g00050.1.sm.mk, Zpz_sc00595.1.g00240.1.am.mk, Zpz_sc00187.1.g00010.1.am.mk, Zpz_sc00861.1.g00250.1.am.mk, Zpz_sc00426.1.g00040.1.sm.mkhc, Zpz_sc01803.1.g00060.1.sm.mkhc, Zpz_sc00127.1.g00340.1.am.mk, Zpz_sc04305.1.g00020.1.sm.mk, Zpz_sc00161.1.g00640.1.sm.mk, Zpz_sc01154.1.g00220.1.am.mk, Zpz_sc02296.1.g00020.1.am.mk, Zpz_sc01526.1.g00170.1.am.mk, Zpz_sc01828.1.g00110.1.sm.mk, Zpz_sc00004.1.g00380.1.am.mk, Zpz_sc04902.1.g00020.1.sm.mkhc, Zpz_sc01452.1.g00040.1.am.mk, Zpz_sc00119.1.g00340.1.am.mk, Zpz_sc00136.1.g00130.1.am.mk, Zpz_sc05263.1.g00030.1.am.mkhc, Zpz_sc00050.1.g00510.1.am.mk,
Zpz_sc01479.1.g00170.1.am.mkhc, Zpz_sc04244.1.g00010.1.am.mkhc, Zpz_sc00861.1.g00030.1.sm.mk, Zpz_sc02578.1.g00030.1.am.mk, Zpz_sc01131.1.g00110.1.am.mk, Zpz_sc01178.1.g00230.1.am.mk, Zpz_sc00146.1.g00680.1.sm.mk, Zpz_sc01059.1.g00030.1.am.mk, Zpz_sc01162.1.g00200.1.sm.mkhc, Zpz_sc01154.1.g00070.1.am.mk, Zpz_sc01417.1.g00150.1.am.mkhc, Zpz_sc00031.1.g00940.1.sm.mk, Zpz_sc00001.1.g02190.1.am.mk, Zpz_sc04026.1.g00060.1.am.mk, Zpz_sc01185.1.g00130.1.am.mk, Zpz_sc02012.1.g00080.1.sm.mk, Zpz_sc03528.1.g00050.1.am.mk, Zpz_sc03580.1.g00080.1.sm.mkhc, Zpz_sc00397.1.g00170.1.sm.mk, Zpz_sc00029.1.g00920.1.sm.mk, Zpz_sc02514.1.g00120.1.am.mk, Zpz_sc00003.1.g01330.1.am.mk, Zpz_sc01821.1.g00090.1.sm.mk, Zpz_sc01785.1.g00020.1.am.mk, Zpz_sc02130.1.g00120.1.sm.mk,
Zpz_sc04568.1.g00050.1.am.mk, Zpz_sc00001.1.g01990.1.sm.mk, Zpz_sc01003.1.g00220.1.sm.mkhc, Zpz_sc00227.1.g00130.1.sm.mk, Zpz_sc00687.1.g00120.1.sm.mkhc, Zpz_sc00659.1.g00190.1.sm.mkhc, Zpz_sc00275.1.g00070.1.am.mk, Zpz_sc01374.1.g00120.1.am.mk, Zpz_sc01725.1.g00070.1.am.mk, Zpz_sc03570.1.g00020.1.am.mk, Zpz_sc01927.1.g00090.1.am.mk, Zpz_sc01725.1.g00060.1.am.mkhc, Zpz_sc02397.1.g00050.1.sm.mkhc, Zpz_sc02583.1.g00050.1.sm.mk, Zpz_sc00870.1.g00150.1.sm.mk, Zpz_sc00461.1.g00310.1.am.mk, Zpz_sc01121.1.g00210.1.am.mk, Zpz_sc00968.1.g00020.1.es.mkhc, Zpz_sc00546.1.g00060.1.am.mkhc, Zpz_sc01525.1.g00080.1.sm.mk, Zpz_sc00097.1.g00790.1.am.mk, Zpz_sc00800.1.g00020.1.sm.mkhc, Zpz_sc00117.1.g00370.1.am.mk, Zpz_sc00511.1.g00120.1.sm.mk, Zpz_sc04716.1.g00010.1.sm.mk,
Zpz_sc00596.1.g00160.1.am.mk, Zpz_sc00012.1.g00230.1.am.mk, Zpz_sc00399.1.g00240.1.sm.mkhc, Zpz_sc00666.1.g00010.1.sm.mkhc, Zpz_sc01701.1.g00040.1.sm.mkhc, Zpz_sc01097.1.g00040.1.am.mkhc, Zpz_sc00075.1.g00190.1.am.mk, Zpz_sc01310.1.g00150.1.sm.mk, Zpz_sc00261.1.g00340.1.am.mk, Zpz_sc01081.1.g00010.1.es.mkhc, Zpz_sc04220.1.g00030.1.sm.mkhc, Zpz_sc01021.1.g00060.1.es.mkhc, Zpz_sc00095.1.g00140.1.am.mk, Zpz_sc00908.1.g00180.1.es.mkhc, Zpz_sc00104.1.g00310.1.sm.mkhc, Zpz_sc00485.1.g00150.1.sm.mkhc, Zpz_sc02580.1.g00080.1.sm.mkhc, Zpz_sc01649.1.g00090.1.am.mk, Zpz_sc01784.1.g00170.1.am.mkhc, Zpz_sc01825.1.g00100.1.am.mkhc, Zpz_sc01051.1.g00070.1.am.mk, Zpz_sc00283.1.g00160.1.sm.mk, Zpz_sc01591.1.g00050.1.sm.mkhc, Zpz_sc01065.1.g00130.1.am.mk, Zpz_sc01749.1.g00060.1.am.mk,
Zpz_sc00491.1.g00330.1.sm.mkhc, Zpz_sc02514.1.g00070.1.am.mk, Zpz_sc02716.1.g00080.1.sm.mk, Zpz_sc00097.1.g00640.1.am.mk, Zpz_sc03544.1.g00020.1.am.mk, Zpz_sc00591.1.g00060.1.am.mkhc, Zpz_sc00535.1.g00050.1.am.mk, Zpz_sc00419.1.g00350.1.sm.mkhc, Zpz_sc00132.1.g00530.1.sm.mk, Zpz_sc00026.1.g00210.1.sm.mk, Zpz_sc00586.1.g00300.1.sm.mkhc, Zpz_sc00001.1.g03270.1.sm.mkhc, Zpz_sc00349.1.g00120.1.am.mk, Zpz_sc00234.1.g00140.1.sm.mkhc, Zpz_sc01187.1.g00130.1.am.mk, Zpz_sc02057.1.g00060.1.sm.mkhc, Zpz_sc01987.1.g00090.1.sm.mkhc, Zpz_sc03617.1.g00040.1.am.mk, Zpz_sc03155.1.g00010.1.sm.mkhc, Zpz_sc02095.1.g00150.1.am.mk, Zpz_sc00001.1.g00610.1.am.mkhc, Zpz_sc00032.1.g00130.1.am.mkhc, Zpz_sc00626.1.g00160.1.am.mk, Zpz_sc02410.1.g00070.1.am.mk, Zpz_sc01125.1.g00060.1.am.mk,
Zpz_sc00313.1.g00280.1.sm.mkhc, Zpz_sc01755.1.g00050.1.am.mkhc, Zpz_sc00657.1.g00050.1.sm.mk, Zpz_sc01519.1.g00010.1.sm.mk, Zpz_sc01257.1.g00170.1.sm.mkhc, Zpz_sc00017.1.g00150.1.sm.mkhc, Zpz_sc01827.1.g00080.1.am.mkhc, Zpz_sc00109.1.g00160.1.sm.mk, Zpz_sc00780.1.g00100.1.sm.mkhc, Zpz_sc01154.1.g00080.1.am.mk, Zpz_sc01915.1.g00110.1.am.mk, Zpz_sc00029.1.g00120.1.sm.mkhc, Zpz_sc01681.1.g00140.1.am.mkhc, Zpz_sc03135.1.g00080.1.am.mkhc, Zpz_sc00851.1.g00120.1.sm.mkhc, Zpz_sc00058.1.g00270.1.sm.mk, Zpz_sc00986.1.g00030.1.am.mkhc, Zpz_sc01503.1.g00030.1.am.mk, Zpz_sc00007.1.g01860.1.am.mk, Zpz_sc00036.1.g00760.1.am.mk, Zpz_sc03028.1.g00070.1.am.mkhc, Zpz_sc00004.1.g00800.1.am.mk, Zpz_sc00883.1.g00180.1.sm.mkhc, Zpz_sc00055.1.g00730.1.sm.mk, Zpz_sc00110.1.g00290.1.sm.mkhc,
Zpz_sc01960.1.g00020.1.am.mkhc, Zpz_sc00701.1.g00060.1.am.mkhc, Zpz_sc00007.1.g01690.1.am.mk, Zpz_sc00443.1.g00140.1.sm.mk, Zpz_sc00692.1.g00090.1.sm.mk, Zpz_sc00053.1.g00580.1.sm.mk, Zpz_sc01367.1.g00090.1.am.mk, Zpz_sc00405.1.g00160.1.am.mk, Zpz_sc00521.1.g00020.1.am.mk, Zpz_sc02964.1.g00050.1.sm.mkhc, Zpz_sc00738.1.g00030.1.am.mk, Zpz_sc00684.1.g00170.1.am.mkhc, Zpz_sc00491.1.g00220.1.am.mkhc, Zpz_sc00223.1.g00020.1.am.mk, Zpz_sc00148.1.g00680.1.sm.mk, Zpz_sc02270.1.g00020.1.am.mk, Zpz_sc00880.1.g00030.1.am.mk, Zpz_sc00004.1.g00960.1.am.mk, Zpz_sc01482.1.g00250.1.am.mkhc, Zpz_sc00017.1.g01040.1.am.mk, Zpz_sc00119.1.g00200.1.am.mk, Zpz_sc02815.1.g00070.1.sm.mkhc, Zpz_sc03370.1.g00040.1.am.mk, Zpz_sc00008.1.g00110.1.am.mk, Zpz_sc00183.1.g00290.1.sm.mkhc,
Zpz_sc01478.1.g00170.1.sm.mk, Zpz_sc00107.1.g00310.1.am.mk, Zpz_sc00097.1.g00780.1.sm.mkhc, Zpz_sc02155.1.g00100.1.am.mk, Zpz_sc00957.1.g00230.1.sm.mk, Zpz_sc01215.1.g00080.1.am.mk, Zpz_sc01655.1.g00030.1.sm.mkhc, Zpz_sc00253.1.g00410.1.am.mk, Zpz_sc02552.1.g00040.1.am.mk, Zpz_sc00206.1.g00220.1.am.mk, Zpz_sc00645.1.g00080.1.sm.mk, Zpz_sc00043.1.g00010.1.am.mk, Zpz_sc03253.1.g00070.1.am.mk, Zpz_sc00923.1.g00080.1.es.mkhc, Zpz_sc00592.1.g00330.1.am.mk, Zpz_sc01532.1.g00060.1.am.mk, Zpz_sc00363.1.g00190.1.sm.mk, Zpz_sc02604.1.g00020.1.es.mkhc, Zpz_sc03349.1.g00060.1.am.mkhc, Zpz_sc00946.1.g00190.1.sm.mkhc, Zpz_sc00429.1.g00070.1.sm.mkhc, Zpz_sc02185.1.g00080.1.sm.mkhc, Zpz_sc03682.1.g00050.1.am.mkhc, Zpz_sc00105.1.g00100.1.es.mkhc, Zpz_sc00520.1.g00140.1.sm.mk

Regulon: Zpz_sc02013.1.g00150.1.sm.mkhc targets
